Pathway: Novobiocin biosynthesis - Campylobacter showae
KEGG pathway csho00401
Organism: Campylobacter showae (Prokaryotes > Bacteria > Campylobacterota > Campylobacter)
The steps and any description are KEGG's general ones. This genome's genes are matched to them by orthology.
Class: Metabolism > Biosynthesis of other secondary metabolites

Reactions:
* L-Tyrosine <=> 3-(4-Hydroxyphenyl)pyruvate. L-Tyrosine + 2-Oxoglutarate <=> 3-(4-Hydroxyphenyl)pyruvate + L-Glutamate (R00734, EC 2.6.1.1, 2.6.1.9). Catalysed by aspartate aminotransferase: aspB (CSHOW_1006); histidinol-phosphate aminotransferase: hisC (CSHOW_0268).
* Prephenate => 3-(4-Hydroxyphenyl)pyruvate. Prephenate + NAD+ <=> 3-(4-Hydroxyphenyl)pyruvate + CO2 + NADH + H+ (R01728, EC 1.3.1.12). Catalysed by prephenate dehydrogenase: tyrA (CSHOW_0386).
